A KEGG organism pathway
Organism: Marinobacterium sediminicola (Prokaryotes > Bacteria > other Gammaproteobacteria > Marinobacterium)
The steps and any description are KEGG's general ones. This genome's genes are matched to them by orthology.

[Reaction sequence 1]
1. Pyruvate => (S)-2-Acetolactate. (S)-2-Acetolactate + CO2 <=> 2 Pyruvate (R00226, EC 2.2.1.6). Catalysed by acetolactate synthase I/II/III large subunit: LN244_01305, LN244_14875; acetolactate synthase I/III small subunit: ilvN (LN244_14870).
2. (S)-2-Acetolactate <=> 3-Hydroxy-3-methyl-2-oxobutanoic acid (R05071, EC 1.1.1.86). Catalysed by ketol-acid reductoisomerase: ilvC (LN244_14825).
3. 3-Hydroxy-3-methyl-2-oxobutanoic acid <=> (R)-2,3-Dihydroxy-3-methylbutanoate. (R)-2,3-Dihydroxy-3-methylbutanoate + NADP+ <=> 3-Hydroxy-3-methyl-2-oxobutanoic acid + NADPH + H+ (R04440, EC 1.1.1.86). Catalysed by ketol-acid reductoisomerase: ilvC.
* Alternative to steps 2-3: (S)-2-Acetolactate => (R)-2,3-Dihydroxy-3-methylbutanoate. (R)-2,3-Dihydroxy-3-methylbutanoate + NADP+ <=> (S)-2-Acetolactate + NADPH + H+ (R04439, EC 1.1.1.86). Catalysed by ketol-acid reductoisomerase: ilvC.
4. (R)-2,3-Dihydroxy-3-methylbutanoate => 3-Methyl-2-oxobutanoic acid. (R)-2,3-Dihydroxy-3-methylbutanoate <=> 3-Methyl-2-oxobutanoic acid + H2O (R04441, EC 4.2.1.9). Catalysed by dihydroxy-acid dehydratase: ilvD (LN244_15780).
5. 3-Methyl-2-oxobutanoic acid => L-Valine. L-Valine + 2-Oxoglutarate <=> 3-Methyl-2-oxobutanoic acid + L-Glutamate (R01214, EC 2.6.1.42). Catalysed by branched-chain amino acid aminotransferase: LN244_15715.
6. New starting compound: 2-Oxobutanoate => (S)-2-Aceto-2-hydroxybutanoate. Pyruvate + 2-Oxobutanoate <=> (S)-2-Aceto-2-hydroxybutanoate + CO2 (R08648, EC 2.2.1.6). Catalysed by acetolactate synthase I/II/III large subunit: LN244_01305, LN244_14875; acetolactate synthase I/III small subunit: ilvN.
7. (S)-2-Aceto-2-hydroxybutanoate <=> (R)-3-Hydroxy-3-methyl-2-oxopentanoate (R05069, EC 1.1.1.86). Catalysed by ketol-acid reductoisomerase: ilvC.
8. (R)-3-Hydroxy-3-methyl-2-oxopentanoate <=> (R)-2,3-Dihydroxy-3-methylpentanoate. (R)-2,3-Dihydroxy-3-methylpentanoate + NADP+ <=> (R)-3-Hydroxy-3-methyl-2-oxopentanoate + NADPH + H+ (R05068, EC 1.1.1.86). Catalysed by ketol-acid reductoisomerase: ilvC.
9. (R)-2,3-Dihydroxy-3-methylpentanoate => (S)-3-Methyl-2-oxopentanoic acid. (R)-2,3-Dihydroxy-3-methylpentanoate <=> (S)-3-Methyl-2-oxopentanoic acid + H2O (R05070, EC 4.2.1.9). Catalysed by dihydroxy-acid dehydratase: ilvD.
10. (S)-3-Methyl-2-oxopentanoic acid => L-Isoleucine. L-Isoleucine + 2-Oxoglutarate <=> (S)-3-Methyl-2-oxopentanoic acid + L-Glutamate (R02199, EC 2.6.1.42). Catalysed by branched-chain amino acid aminotransferase: LN244_15715.

[Reaction sequence 2]
1. 3-Methyl-2-oxobutanoic acid + Acetyl-CoA => alpha-Isopropylmalate. alpha-Isopropylmalate + CoA <=> Acetyl-CoA + 3-Methyl-2-oxobutanoic acid + H2O (R01213, EC 2.3.3.13). Catalysed by 2-isopropylmalate synthase: LN244_02245, leuA (LN244_06325).
2. alpha-Isopropylmalate <=> (2R,3S)-3-Isopropylmalate. alpha-Isopropylmalate <=> 2-Isopropylmaleate + H2O (R03968, EC 4.2.1.33). Catalysed by 3-isopropylmalate/(R)-2-methylmalate dehydratase large subunit: leuC (LN244_07385); 3-isopropylmalate/(R)-2-methylmalate dehydratase small subunit: leuD (LN244_07390). Then: (2R,3S)-3-Isopropylmalate <=> 2-Isopropylmaleate + H2O (R04001, EC 4.2.1.33). Catalysed by 3-isopropylmalate/(R)-2-methylmalate dehydratase large subunit: leuC; 3-isopropylmalate/(R)-2-methylmalate dehydratase small subunit: leuD.
3. (2R,3S)-3-Isopropylmalate => 4-Methyl-2-oxopentanoate. (2R,3S)-3-Isopropylmalate + NAD+ <=> (2S)-2-Isopropyl-3-oxosuccinate + NADH + H+ (R04426, EC 1.1.1.85). Catalysed by 3-isopropylmalate dehydrogenase: leuB (LN244_07395). Then: 4-Methyl-2-oxopentanoate + CO2 <=> (2S)-2-Isopropyl-3-oxosuccinate (R01652). Non-enzymatic.

[Reaction sequence 3 (genes listed for only part of it)]
1. Pyruvate => (R)-2-Methylmalate. Reaction R07399. No gene is listed for this step.
2. (R)-2-Methylmalate => 2-Methylmaleate. (R)-2-Methylmalate <=> 2-Methylmaleate + H2O (R03896, EC 4.2.1.35). Catalysed by 3-isopropylmalate/(R)-2-methylmalate dehydratase large subunit: leuC; 3-isopropylmalate/(R)-2-methylmalate dehydratase small subunit: leuD.
3. 2-Methylmaleate => D-erythro-3-Methylmalate. 2-Methylmaleate + H2O <=> D-erythro-3-Methylmalate (R03898, EC 4.2.1.35). Catalysed by 3-isopropylmalate/(R)-2-methylmalate dehydratase large subunit: leuC; 3-isopropylmalate/(R)-2-methylmalate dehydratase small subunit: leuD.
4. D-erythro-3-Methylmalate => 2-Oxobutanoate. 2-Oxobutanoate + CO2 + NADH + H+ <=> D-erythro-3-Methylmalate + NAD+ (R00994, EC 1.1.1.85). Catalysed by 3-isopropylmalate dehydrogenase: leuB.

[Further reactions]
* L-Threonine => 2-Oxobutanoate. L-Threonine <=> 2-Oxobutanoate + Ammonia (R00996, EC 4.3.1.19). Catalysed by threonine dehydratase: ilvA (LN244_00630), ilvA (LN244_00915).
* 3-Methyl-2-oxobutanoic acid <=> L-Valine. L-Valine + Pyruvate <=> 3-Methyl-2-oxobutanoic acid + L-Alanine (R01215, EC 2.6.1.66). Catalysed by alanine-synthesizing transaminase: LN244_09635.
* 3-Methyl-2-oxobutanoic acid => L-Valine. L-Valine + H2O + NAD+ <=> 3-Methyl-2-oxobutanoic acid + Ammonia + NADH + H+ (R01434, EC 1.4.1.9). Catalysed by leucine dehydrogenase: LN244_00965, LN244_03770.
* (S)-3-Methyl-2-oxopentanoic acid => L-Isoleucine. L-Isoleucine + NAD+ + H2O <=> (S)-3-Methyl-2-oxopentanoic acid + Ammonia + NADH + H+ (R02196, EC 1.4.1.9). Catalysed by leucine dehydrogenase: LN244_00965, LN244_03770.
* L-Leucine <=> 4-Methyl-2-oxopentanoate. L-Leucine + H2O + NAD+ <=> 4-Methyl-2-oxopentanoate + Ammonia + NADH + H+ (R01088, EC 1.4.1.9). Catalysed by leucine dehydrogenase: LN244_00965, LN244_03770.
* L-Leucine <=> 4-Methyl-2-oxopentanoate. L-Leucine + 2-Oxoglutarate <=> 4-Methyl-2-oxopentanoate + L-Glutamate (R01090, EC 2.6.1.42). Catalysed by branched-chain amino acid aminotransferase: LN244_15715.

[Compounds on the reference map, across all species]
Pyruvate; Acetyl-CoA; 2-Oxobutanoate; L-Leucine; 3-Methyl-2-oxobutanoic acid; L-Valine; L-Threonine; 4-Methyl-2-oxopentanoate; L-Isoleucine; (S)-3-Methyl-2-oxopentanoic acid; 2-Methylmaleate; alpha-Isopropylmalate; (R)-2-Methylmalate; 2-Isopropylmaleate; 3-Hydroxy-3-methyl-2-oxobutanoic acid; (2S)-2-Isopropyl-3-oxosuccinate; (R)-2,3-Dihydroxy-3-methylbutanoate; (2R,3S)-3-Isopropylmalate; (S)-2-Aceto-2-hydroxybutanoate; (R)-2,3-Dihydroxy-3-methylpentanoate; (S)-2-Acetolactate; D-erythro-3-Methylmalate; (R)-3-Hydroxy-3-methyl-2-oxopentanoate

This pathway is Valine, leucine and isoleucine biosynthesis - Marinobacterium sediminicola.
KEGG pathway msec00290
Class: Metabolism > Amino acid metabolism

[Modules complete in this genome]
* Valine/isoleucine biosynthesis, pyruvate => valine / 2-oxobutanoate => isoleucine (M00019)
* Isoleucine biosynthesis, threonine => 2-oxobutanoate => isoleucine (M00570)
* Leucine biosynthesis, 2-oxoisovalerate => 2-oxoisocaproate (M00432)

[Related pathways]
* Glycine, serine and threonine metabolism; Valine, leucine and isoleucine degradation; Pyruvate metabolism
